Pathway: Pentose phosphate pathway - Pieris napi (green-veined white)
KEGG pathway pnap00030
Organism: Pieris napi (green-veined white) (Eukaryotes > Animals > Insects > Lepidoptera)
Genes are placed on KEGG's reference pathway by orthology. The organism may not use every step.
Class: Metabolism > Carbohydrate metabolism

The pentose phosphate pathway is a process of glucose turnover that produces NADPH as reducing equivalents and pentoses as essential parts of nucleotides. There are two different phases in the pathway. One is irreversible oxidative phase in which glucose-6P is converted to ribulose-5P by oxidative decarboxylation, and NADPH is generated. The other is reversible non-oxidative phase in which phosphorylated sugars are interconverted to generate xylulose-5P, ribulose-5P, and ribose-5P. Phosphoribosyl pyrophosphate (PRPP) formed from ribose-5P is an activated compound used in the biosynthesis of histidine and purine/pyrimidine nucleotides. This pathway map also shows the Entner-Doudoroff pathway where 6-P-gluconate is dehydrated and then cleaved into pyruvate and glyceraldehyde-3P.

Pentose phosphate pathway (Pentose phosphate cycle) (module M00004, complete in this genome):
Step 1: beta-D-Glucose 6-phosphate => D-Glucono-1,5-lactone 6-phosphate. beta-D-Glucose 6-phosphate + NADP+ <=> D-Glucono-1,5-lactone 6-phosphate + NADPH + H+ (R02736, EC 1.1.1.363, 1.1.1.49). Catalysed by glucose-6-phosphate 1-dehydrogenase: Zw (125053025). Alternatively: beta-D-Glucose 6-phosphate + NAD+ <=> D-Glucono-1,5-lactone 6-phosphate + NADH + H+ (R10907, EC 1.1.1.363). Catalysed by glucose-6-phosphate 1-dehydrogenase: Zw.
Step 2: D-Glucono-1,5-lactone 6-phosphate => 6-Phospho-D-gluconate. D-Glucono-1,5-lactone 6-phosphate + H2O <=> 6-Phospho-D-gluconate (R02035, EC 3.1.1.31). Catalysed by 6-phosphogluconolactonase: 6pgl (125052891).
Step 3: 6-Phospho-D-gluconate => D-Ribulose 5-phosphate. 6-Phospho-D-gluconate + NADP+ <=> D-Ribulose 5-phosphate + CO2 + NADPH + H+ (R01528, EC 1.1.1.44). Catalysed by 6-phosphogluconate dehydrogenase: Pgd (125062244). Alternatively: 6-Phospho-D-gluconate + NAD+ <=> D-Ribulose 5-phosphate + CO2 + NADH + H+ (R10221, EC 1.1.1.343). Catalysed by 6-phosphogluconate dehydrogenase: Pgd.
Step 4: D-Ribulose 5-phosphate <=> D-Xylulose 5-phosphate (R01529, EC 5.1.3.1). Catalysed by ribulose-phosphate 3-epimerase: Rpe (125063362).
Step 5: From the product of step 3: D-Ribulose 5-phosphate <=> D-Ribose 5-phosphate. D-Ribose 5-phosphate <=> D-Ribulose 5-phosphate (R01056, EC 5.3.1.6). Catalysed by ribose 5-phosphate isomerase A: Rpi (125061163).
Step 6: D-Ribose 5-phosphate + D-Xylulose 5-phosphate <=> Sedoheptulose 7-phosphate + D-Glyceraldehyde 3-phosphate. Sedoheptulose 7-phosphate + D-Glyceraldehyde 3-phosphate <=> D-Ribose 5-phosphate + D-Xylulose 5-phosphate (R01641, EC 2.2.1.1). Catalysed by transketolase: 125051480.
Step 7: Sedoheptulose 7-phosphate + D-Glyceraldehyde 3-phosphate <=> D-Erythrose 4-phosphate + D-Fructose 6-phosphate (R08575, EC 2.2.1.2). Catalysed by transaldolase: Taldo (125061262).
Step 8: D-Erythrose 4-phosphate + D-Xylulose 5-phosphate <=> D-Fructose 6-phosphate + D-Glyceraldehyde 3-phosphate. D-Fructose 6-phosphate + D-Glyceraldehyde 3-phosphate <=> D-Erythrose 4-phosphate + D-Xylulose 5-phosphate (R01067, EC 2.2.1.1). Catalysed by transketolase: 125051480.
Step 9: D-Fructose 6-phosphate <=> alpha-D-Glucose 6-phosphate. alpha-D-Glucose 6-phosphate <=> D-Fructose 6-phosphate (R13199, EC 5.3.1.9). Catalysed by glucose-6-phosphate isomerase: Pgi (125050185).
Step 10: alpha-D-Glucose 6-phosphate <=> beta-D-Glucose 6-phosphate (R02739, EC 5.3.1.9). Catalysed by glucose-6-phosphate isomerase: Pgi.

Further reactions:
  D-Fructose 6-phosphate => D-Fructose 1,6-bisphosphate. ATP + D-Fructose 6-phosphate <=> ADP + D-Fructose 1,6-bisphosphate (R00756, EC 2.7.1.11). Catalysed by 6-phosphofructokinase 1: Pfk (125063322).
  D-Fructose 1,6-bisphosphate <=> D-Glyceraldehyde 3-phosphate. D-Fructose 1,6-bisphosphate <=> Glycerone phosphate + D-Glyceraldehyde 3-phosphate (R01068, EC 4.1.2.13). Catalysed by fructose-bisphosphate aldolase, class I: 125053798, Ald1 (125055742).
  D-Ribose 5-phosphate <=> 5-Phospho-alpha-D-ribose 1-diphosphate. ATP + D-Ribose 5-phosphate <=> AMP + 5-Phospho-alpha-D-ribose 1-diphosphate (R01049, EC 2.7.6.1). Catalysed by ribose-phosphate pyrophosphokinase: 125050062, Prps (125050481).
  D-Fructose 1,6-bisphosphate => D-Fructose 6-phosphate. D-Fructose 1,6-bisphosphate + H2O <=> D-Fructose 6-phosphate + Orthophosphate (R00762, EC 3.1.3.11). Catalysed by fructose-1,6-bisphosphatase I: fbp (125050700).
  alpha-D-Glucose 6-phosphate <=> beta-D-Fructose 6-phosphate (R02740, EC 5.3.1.9). Catalysed by glucose-6-phosphate isomerase: Pgi.
  D-Glycerate => 2-Phospho-D-glycerate. D-Glycerate + ATP <=> 2-Phospho-D-glycerate + ADP (R08572, EC 2.7.1.165). Catalysed by glycerate 2-kinase: 125054513.
  D-Glucose => D-Glucono-1,5-lactone. D-Glucose + Quinone <=> D-Glucono-1,5-lactone + Hydroquinone (R00305, EC 1.1.5.9). Catalysed by glucose 1-dehydrogenase (FAD, quinone): 125053509, Gld (125053750), 125053935, 125054064.
  D-Ribose <=> D-Ribose 5-phosphate. ATP + D-Ribose <=> ADP + D-Ribose 5-phosphate (R01051, EC 2.7.1.15). Catalysed by ribokinase: 125051736.
  alpha-D-Ribose 1-phosphate <=> D-Ribose 5-phosphate (R01057, EC 5.4.2.2, 5.4.2.7). Catalysed by phosphoglucomutase: Pgm1 (125060796); phosphoglucomutase / phosphopentomutase: Pgm2a (125051139).
  Sedoheptulose => Sedoheptulose 7-phosphate. ATP + Sedoheptulose <=> ADP + Sedoheptulose 7-phosphate (R01844, EC 2.7.1.14). Catalysed by sedoheptulokinase: 125060672.
  2-Deoxy-D-ribose 1-phosphate <=> 2-Deoxy-D-ribose 5-phosphate (R02749, EC 5.4.2.7). Catalysed by phosphoglucomutase / phosphopentomutase: Pgm2a.
  2-Deoxy-D-ribose 5-phosphate <=> D-Glyceraldehyde 3-phosphate. 2-Deoxy-D-ribose 5-phosphate <=> D-Glyceraldehyde 3-phosphate + Acetaldehyde (R01066, EC 4.1.2.4). Catalysed by deoxyribose-phosphate aldolase: Dera (125056150).
  Deoxyribose <=> 2-Deoxy-D-ribose 5-phosphate. 2-Deoxy-D-ribose 5-phosphate + ADP <=> Deoxyribose + ATP (R02750, EC 2.7.1.15). Catalysed by ribokinase: 125051736.

Modules complete in this genome:
  Pentose phosphate pathway (Pentose phosphate cycle) (M00004)
  PRPP biosynthesis, ribose-5P => PRPP (M00005)
  Pentose phosphate pathway, oxidative phase, glucose-6P => ribulose-5P (M00006)
  Pentose phosphate pathway, non-oxidative phase, fructose-6P => ribose-5P (M00007)
